A KEGG organism pathway
Organism: Pseudomonas cichorii (Prokaryotes > Bacteria > other Gammaproteobacteria > Pseudomonas)
Projected from a reference pathway through KEGG orthologs, so not all of it need apply to this organism.
Only part of this genome's gene assignments is listed here.

Reaction sequence 1 (genes listed for only part of it):
(1) Pyruvate => (R)-2-Methylmalate. Reaction R07399.
(2) (R)-2-Methylmalate <=> 2-Methylmaleate. (R)-2-Methylmalate <=> 2-Methylmaleate + H2O (R03896, EC 4.2.1.35). Catalysed by 3-isopropylmalate/(R)-2-methylmalate dehydratase large subunit: PCH70_31000; 3-isopropylmalate/(R)-2-methylmalate dehydratase small subunit: PCH70_30990.
(3) 2-Methylmaleate <=> D-erythro-3-Methylmalate. 2-Methylmaleate + H2O <=> D-erythro-3-Methylmalate (R03898, EC 4.2.1.35). Catalysed by 3-isopropylmalate/(R)-2-methylmalate dehydratase large subunit: PCH70_31000; 3-isopropylmalate/(R)-2-methylmalate dehydratase small subunit: PCH70_30990.
(4) D-erythro-3-Methylmalate <=> 2-Oxobutanoate. 2-Oxobutanoate + CO2 + NADH + H+ <=> D-erythro-3-Methylmalate + NAD+ (R00994, EC 1.1.1.85). Catalysed by 3-isopropylmalate dehydrogenase: PCH70_30980.

Further reactions:
  Pyruvate => (S)-2-Acetolactate. (S)-2-Acetolactate + CO2 <=> 2 Pyruvate (R00226, EC 2.2.1.6). Catalysed by acetolactate synthase I/III small subunit: PCH70_08270.

The pathway described above: C5-Branched dibasic acid metabolism - Pseudomonas cichorii
KEGG pathway pci00660
Class: Metabolism > Carbohydrate metabolism
